Organism: Psychrobacter cryohalolentis K5. Proteins placed by automatic annotation (unreviewed entries).

Other members. Genes: Pcryo_1324 (Q1QB48)

Pathway: siroheme biosynthesis (porphyrin-containing compound metabolism) in Psychrobacter cryohalolentis K5.
